L-lysine biosynthesis via DAP pathway in Arenicella xantha

Class: Amino-acid biosynthesis. Proteins placed by automatic annotation (unreviewed entries).

Sub-pathway: (S)-tetrahydrodipicolinate from L-aspartate
Step 1 of 4: aspartate kinase (EC 2.7.2.4). Genes: DFR28_104249 (A0A395JH79)
  L-aspartate + ATP = 4-phospho-L-aspartate + ADP [RHEA:23776]
Step 2 of 4: aspartate-semialdehyde dehydrogenase (EC 1.2.1.11). Genes: asd (DFR28_102396, A0A395JKB2)
  L-aspartate 4-semialdehyde + phosphate + NADP(+) = 4-phospho-L-aspartate + NADPH + H(+) [RHEA:24284]
Step 3 of 4: 4-hydroxy-tetrahydrodipicolinate synthase (EC 4.3.3.7). Genes: dapA (DFR28_102379, A0A395JJQ7)
  L-aspartate 4-semialdehyde + pyruvate = (2S,4S)-4-hydroxy-2,3,4,5-tetrahydrodipicolinate + H2O + H(+) [RHEA:34171]
Step 4 of 4: 4-hydroxy-tetrahydrodipicolinate reductase (EC 1.17.1.8). Genes: dapB (DFR28_102900, A0A395JRZ8)
  (S)-2,3,4,5-tetrahydrodipicolinate + NAD(+) + H2O = (2S,4S)-4-hydroxy-2,3,4,5-tetrahydrodipicolinate + NADH + H(+) [RHEA:35323]
  (S)-2,3,4,5-tetrahydrodipicolinate + NADP(+) + H2O = (2S,4S)-4-hydroxy-2,3,4,5-tetrahydrodipicolinate + NADPH + H(+) [RHEA:35331]

Sub-pathway: LL-2,6-diaminopimelate from (S)-tetrahydrodipicolinate (succinylase route)
Step 1 of 3: 2,3,4,5-tetrahydropyridine-2,6-dicarboxylate N-succinyltransferase (EC 2.3.1.117). Genes: dapD (DFR28_102372, A0A395JKJ5)
  (S)-2,3,4,5-tetrahydrodipicolinate + succinyl-CoA + H2O = (S)-2-succinylamino-6-oxoheptanedioate + CoA [RHEA:17325]
Step 3 of 3: succinyl-diaminopimelate desuccinylase (EC 3.5.1.18). Genes: dapE (DFR28_102373, A0A395JJK0)
  N-succinyl-(2S,6S)-2,6-diaminopimelate + H2O = (2S,6S)-2,6-diaminopimelate + succinate [RHEA:22608]

Sub-pathway: DL-2,6-diaminopimelate from LL-2,6-diaminopimelate
Step 1 of 1: diaminopimelate epimerase (EC 5.1.1.7). Genes: dapF (DFR28_101999, A0A395JTF3)
  (2S,6S)-2,6-diaminopimelate = meso-2,6-diaminopimelate [RHEA:15393]

Sub-pathway: L-lysine from DL-2,6-diaminopimelate
Step 1 of 1: diaminopimelate decarboxylase (EC 4.1.1.20). Genes: lysA (DFR28_101828, A0A395JSX7)
  meso-2,6-diaminopimelate + H(+) = L-lysine + CO2 [RHEA:15101]
